Glutathione biosynthesis in Brachionus plicatilis

Class: Sulfur metabolism. Proteins placed by automatic annotation (unreviewed entries).

Sub-pathway: glutathione from L-cysteine and L-glutamate
Step 1 of 2: glutamate--cysteine ligase (EC 6.3.2.2). Genes: BpHYR1_004457 (A0A3M7S9R0), BpHYR1_029690 (A0A3M7T3Q4)
  L-cysteine + L-glutamate + ATP = gamma-L-glutamyl-L-cysteine + ADP + phosphate + H(+) [RHEA:13285]
Step 2 of 2: glutathione synthase (EC 6.3.2.3). Genes: BpHYR1_028130 (A0A3M7PNF4), BpHYR1_021026 (A0A3M7SCT6)
  gamma-L-glutamyl-L-cysteine + glycine + ATP = glutathione + ADP + phosphate + H(+) [RHEA:13557]

Not placed at a step:
Other members. Genes: BpHYR1_017951 (A0A3M7P6W8), BpHYR1_006532 (A0A3M7SFG0)
